GDP-alpha-D-mannose biosynthesis in Tinamus guttatus

Class: Nucleotide-sugar biosynthesis. Proteins placed by automatic annotation (unreviewed entries).

Sub-pathway: alpha-D-mannose 1-phosphate from D-fructose 6-phosphate
Step 1 of 2: mannose-6-phosphate isomerase (EC 5.3.1.8). Genes: N309_08782 (A0A099ZM18)
  D-mannose 6-phosphate = D-fructose 6-phosphate [RHEA:12356]
Step 2 of 2: phosphomannomutase (EC 5.4.2.8). Genes: N309_05787 (A0A099Z689), N309_02248 (A0A099ZQG1)
  alpha-D-mannose 1-phosphate = D-mannose 6-phosphate [RHEA:11140]
